KBase model GCF_000223905.1: Glycolysis / Gluconeogenesis
Organism: Haloarcula hispanica ATCC 33960
16 reactions and 33 genes.
The model file names no subsystems; reactions are grouped by the subsystem or pathway that their identifiers have in BiGG, VMH, KEGG or MetaCyc, so a group may be only a fragment of its pathway.

1. ATP:pyruvate 2-O-phosphotransferase (rxn00148_c0), EC 2.7.1.40
   ATP + Pyruvate <-> ADP + Phosphoenolpyruvate + H+  (cytosol)
   Genes: pyk [HAH_RS06110]

2. 2-phospho-D-glycerate hydro-lyase (phosphoenolpyruvate-forming) (rxn00459_c0), EC 4.2.1.11
   2-Phospho-D-glycerate <-> H2O + Phosphoenolpyruvate  (cytosol)
   Genes: eno [HAH_RS04040]

3. 2-Phospho-D-glycerate 2,3-phosphomutase (rxn01106_c0), EC 5.4.2.1, 5.4.2.11, 5.4.2.12
   2-Phospho-D-glycerate <-> 3-Phosphoglycerate  (cytosol)
   Genes: HAH_RS00650 or gpmI [HAH_RS03070]

4. ATP:3-phospho-D-glycerate 1-phosphotransferase (rxn01100_c0), EC 2.7.2.3
   ATP + 3-Phosphoglycerate <-> ADP + 1,3-Bisphospho-D-glycerate  (cytosol)
   Genes: HAH_RS13645

5. D-Glyceraldehyde-3-phosphate:NAD+ oxidoreductase(phosphorylating) (rxn00781_c0), EC 1.2.1.12, 1.2.1.59
   NAD + Phosphate + Glyceraldehyde3-phosphate <-> NADH + H+ + 1,3-Bisphospho-D-glycerate  (cytosol)
   Genes: HAH_RS13285 or gap [HAH_RS13640]

6. 3-Phospho-D-glyceroyl phosphate phosphohydrolase (rxn01103_c0), EC 3.6.1.7
   H2O + 1,3-Bisphospho-D-glycerate -> Phosphate + H+ + 3-Phosphoglycerate  (cytosol)
   Genes: HAH_RS08590

7. D-Glyceraldehyde-3-phosphate:NADP+ oxidoreductase(phosphorylating) (rxn00782_c0), EC 1.2.1.13, 1.2.1.59
   NADPH + H+ + 1,3-Bisphospho-D-glycerate -> NADP + Phosphate + Glyceraldehyde3-phosphate  (cytosol)
   Genes: HAH_RS13285

8. D-glyceraldehyde-3-phosphate aldose-ketose-isomerase (rxn00747_c0), EC 5.3.1.1
   Glyceraldehyde3-phosphate <-> Glycerone-phosphate  (cytosol)
   Genes: tpiA [HAH_RS05380]

9. Ethanol:NAD+ oxidoreductase (rxn00543_c0), EC 1.1.1.1, 1.1.1.71
   NAD + Ethanol <-> NADH + H+ + Acetaldehyde  (cytosol)
   Genes: HAH_RS18660 and HAH_RS18610 and HAH_RS18020 and HAH_RS03515 and HAH_RS04570 and HAH_RS09175 and HAH_RS01345

10. Acetaldehyde:NAD+ oxidoreductase (rxn00506_c0), EC 1.2.1.3, 1.2.1.5
   H2O + NAD + Acetaldehyde -> NADH + Acetate + 2 H+  (cytosol)
   Genes: xacF [HAH_RS01400] and HAH_RS04610 and HAH_RS12095 and HAH_RS12055 and HAH_RS18320 and HAH_RS16810

11. Acetate:CoA ligase (AMP-forming) (rxn00175_c0), EC 6.2.1.1
   ATP + CoA + Acetate <-> PPi + AMP + Acetyl-CoA + H+  (cytosol)
   Genes: HAH_RS16880 and acs [HAH_RS02320] and acs [HAH_RS02330] and HAH_RS09335 and HAH_RS06360 and HAH_RS16645

12. acetyl-CoA:enzyme N6-(dihydrolipoyl)lysine S-acetyltransferase (rxn01871_c0), EC 2.3.1.12
   Acetyl-CoA + Dihydrolipoamide <-> CoA + S-Acetyldihydrolipoamide  (cytosol)
   Genes: HAH_RS01025

13. alpha-D-Glucose 6-phosphate ketol-isomerase (rxn01977_c0), EC 5.1.3.15, 5.3.1.9
   D-glucose-6-phosphate <-> beta-D-Glucose 6-phosphate  (cytosol)
   Genes: HAH_RS02235

14. beta-D-Glucose 6-phosphate ketol-isomerase (rxn02380_c0), EC 5.3.1.9
   beta-D-Glucose 6-phosphate <-> D-fructose-6-phosphate  (cytosol)
   Genes: HAH_RS02235

15. fructose 6-phosphate aldolase (rxn08429_c0)
   D-fructose-6-phosphate -> Glyceraldehyde3-phosphate + Glycerone  (cytosol)

16. pyruvate:thiamin diphosphate acetaldehydetransferase (decarboxylating) (rxn00011_c0), EC 1.2.4.1, 2.2.1.6, 4.1.1.1
   Pyruvate + TPP + H+ -> CO2 + 2-Hydroxyethyl-ThPP  (cytosol)
   Genes: HAH_RS04305 and ilvN [HAH_RS05200] and HAH_RS16620 and ilvB [HAH_RS05195]